Organism: Populus alba x Populus glandulosa

Ligands in cell-cell communication lists:
1. Pag.A08G001710.7.v3.1: listed by PlantPhoneDB; from orthologs
2. Pag.A08G001710.8.v3.1: listed by PlantPhoneDB; from orthologs
3. Pag.B08G001616.7.v3.1: listed by PlantPhoneDB; from orthologs
4. Pag.B08G001616.8.v3.1: listed by PlantPhoneDB; from orthologs

Receptor: Pag.A08G000952.1.v3.1